Organism: Georgenia thermotolerans. Proteins placed by automatic annotation (unreviewed entries).

Other members. Genes: GB883_03045 (A0A7J5UTM6)

Pathway: protein glycosylation (protein modification) in Georgenia thermotolerans.
